Organism: Halobellus clavatus. Proteins placed by automatic annotation (unreviewed entries).

Member: 2-phospho-L-lactate guanylyltransferase (EC 2.7.7.68). Genes: cofC (SAMN04487946_11914, A0A1H3KEC1)
  (2S)-2-phospholactate + GTP + H(+) = (2S)-lactyl-2-diphospho-5'-guanosine + diphosphate [RHEA:63424]
Member: 2-phospho-L-lactate transferase (EC 2.7.8.28). Genes: cofD (SAMN04487946_105133, A0A1H3GEV8)
  (2S)-lactyl-2-diphospho-5'-guanosine + 7,8-didemethyl-8-hydroxy-5-deazariboflavin = oxidized coenzyme F420-0 + GMP + H(+) [RHEA:63444]

Pathway: coenzyme F420 biosynthesis (cofactor biosynthesis) in Halobellus clavatus.
